RNA processing > pre-mRNA splicing > spliceosome-associated non-snRNP MOS4-associated complex (MAC) > associated components
Panicum hallii, MapMan bin assignment (PLAZA 5.0)

Identifier: 16.2.5.2
Parent bin: RNA processing > pre-mRNA splicing > spliceosome-associated non-snRNP MOS4-associated complex (MAC)
Child terms with annotated genes: RNA processing > pre-mRNA splicing > spliceosome-associated non-snRNP MOS4-associated complex (MAC) > associated components > component MAC5 (1); RNA processing > pre-mRNA splicing > spliceosome-associated non-snRNP MOS4-associated complex (MAC) > associated components > component Bud13 (1); RNA processing > pre-mRNA splicing > spliceosome-associated non-snRNP MOS4-associated complex (MAC) > associated components > component Prp17 (1); RNA processing > pre-mRNA splicing > spliceosome-associated non-snRNP MOS4-associated complex (MAC) > associated components > component SKIP/MAC6 (1); RNA processing > pre-mRNA splicing > spliceosome-associated non-snRNP MOS4-associated complex (MAC) > associated components > component MAC7 (1); RNA processing > pre-mRNA splicing > spliceosome-associated non-snRNP MOS4-associated complex (MAC) > associated components > component ISY1/MAC8 (1); RNA processing > pre-mRNA splicing > spliceosome-associated non-snRNP MOS4-associated complex (MAC) > associated components > component SYF1/MAC9 (2); RNA processing > pre-mRNA splicing > spliceosome-associated non-snRNP MOS4-associated complex (MAC) > associated components > component CRN/MAC10 (1); RNA processing > pre-mRNA splicing > spliceosome-associated non-snRNP MOS4-associated complex (MAC) > associated components > component SYF2 (1); RNA processing > pre-mRNA splicing > spliceosome-associated non-snRNP MOS4-associated complex (MAC) > associated components > component MOS2 (1); RNA processing > pre-mRNA splicing > spliceosome-associated non-snRNP MOS4-associated complex (MAC) > associated components > component Bud31 (2)

RNA processing > pre-mRNA splicing > spliceosome-associated non-snRNP MOS4-associated complex (MAC) > associated components > component MAC5 (1):
- Pahal.4G311300

RNA processing > pre-mRNA splicing > spliceosome-associated non-snRNP MOS4-associated complex (MAC) > associated components > component Bud13 (1):
Pahal.4G336200

RNA processing > pre-mRNA splicing > spliceosome-associated non-snRNP MOS4-associated complex (MAC) > associated components > component Prp17 (1):
Pahal.9G438500

RNA processing > pre-mRNA splicing > spliceosome-associated non-snRNP MOS4-associated complex (MAC) > associated components > component SKIP/MAC6 (1):
Pahal.1G405600

RNA processing > pre-mRNA splicing > spliceosome-associated non-snRNP MOS4-associated complex (MAC) > associated components > component MAC7 (1):
Pahal.9G445300

RNA processing > pre-mRNA splicing > spliceosome-associated non-snRNP MOS4-associated complex (MAC) > associated components > component ISY1/MAC8 (1):
Pahal.1G295900

RNA processing > pre-mRNA splicing > spliceosome-associated non-snRNP MOS4-associated complex (MAC) > associated components > component SYF1/MAC9 (2):
- Pahal.2G467900
- Pahal.4G269900

RNA processing > pre-mRNA splicing > spliceosome-associated non-snRNP MOS4-associated complex (MAC) > associated components > component CRN/MAC10 (1):
- Pahal.3G278000

RNA processing > pre-mRNA splicing > spliceosome-associated non-snRNP MOS4-associated complex (MAC) > associated components > component SYF2 (1):
Pahal.4G018400

RNA processing > pre-mRNA splicing > spliceosome-associated non-snRNP MOS4-associated complex (MAC) > associated components > component MOS2 (1):
- Pahal.9G529500

RNA processing > pre-mRNA splicing > spliceosome-associated non-snRNP MOS4-associated complex (MAC) > associated components > component Bud31 (2):
Pahal.3G248300 Pahal.5G083300
